One subsystem of Hypericibacter-adhaerens (paromita98/RECONSTRUCTION-OF-GENOME-SCALE-METABOLIC-MODEL), a genome-scale metabolic model of Hypericibacter adhaerens: 4 reactions and 2 genes.

- 2 H2O2 -> 2 H2O + O2 in the cytosol. hydrogen-peroxide:hydrogen-peroxide oxidoreductase (EC 1.11.1.6, 1.11.1.21), encoded by NZ_CP042582_1_1527165_1529318.
- H2O2 + Methanol -> 2 H2O + Formaldehyde in the cytosol. methanol:hydrogen-peroxide oxidoreductase (EC 1.11.1.6, 1.11.1.21), encoded by NZ_CP042582_1_1527165_1529318.
- 4 O2 + 2 3-Hydroxyanthranilate -> 2 H+ + 2 H2O2 + 2 O2- + Cinnavalininate in the cytosol. Hydorogen-peroxide:hydrogen-peroxide oxidoreductase (EC 1.11.1.6, 1.11.1.21), encoded by NZ_CP042582_1_1527165_1529318.
- 2 H+ + 2 O2- -> H2O2 + O2 in the cytosol. Superoxide:superoxide oxidoreductase (EC 1.15.1.1), encoded by NZ_CP042582_1_4631810_4631223.

Subsystem: superoxide radicals degradation